# beta-Alanine metabolism - Crateriforma spongiae
KEGG pathway cspn00410
Organism: Crateriforma spongiae (Prokaryotes > Bacteria > Planctomycetota > Crateriforma)
Projected from a reference pathway through KEGG orthologs, so not all of it need apply to this organism.
Only part of this genome's gene assignments is listed here.
Class: Metabolism > Metabolism of other amino acids

## Reactions
* beta-Alanine => Pantothenate. ATP + (R)-Pantoate + beta-Alanine <=> AMP + Diphosphate + Pantothenate (R02473, EC 6.3.2.1). Catalysed by pantoate--beta-alanine ligase: panC (ACLV6H_17275).
* L-Aspartate => beta-Alanine. L-Aspartate <=> beta-Alanine + CO2 (R00489, EC 4.1.1.11). Catalysed by aspartate 1-decarboxylase: panD (ACLV6H_06960).
